EMBL GEMs Zimmermannella faecalis ATCC 13722 B187: Fatty Acid Degradation
Organism: Zimmermannella faecalis ATCC 13722 B187
3 reactions and 5 genes.
The model file names no subsystems; reactions are grouped by the subsystem or pathway that their identifiers have in BiGG, VMH, KEGG or MetaCyc, so a group may be only a fragment of its pathway.

1. Acyl-CoA dehydrogenase (butanoyl-CoA) (ACOAD1), EC 1.3.99.2
   Crotonoyl-CoA + H+ + NADH => Butanoyl-CoA + NAD+  (cytosol)
   Genes: WP_019618594.1 or WP_019618861.1 or WP_019618869.1

2. Acyl-CoA dehydrogenase (hexanoyl-CoA) (ACOAD2), EC 1.3.1.44
   H+ + Trans-Hex-2-enoyl-CoA + NADH => Hexanoyl-CoA (n-C6:0CoA) + NAD+  (cytosol)
   Genes: WP_019618594.1 or WP_019618861.1

3. Fatty acid  CoA ligase  tetradecanoate (FACOAL140)
   ATP + CoA + Tetradecanoate (n-C14:0) => AMP + Diphosphate + Tetradecanoyl-CoA (n-C14:0CoA)  (cytosol)
   Genes: WP_019618852.1 or WP_019619226.1